A KEGG organism pathway
Organism: Streptomyces broussonetiae (Prokaryotes > Bacteria > Actinomycetota > Streptomyces)
Projected from a reference pathway through KEGG orthologs, so not all of it need apply to this organism.
Only part of this genome's gene assignments is listed here.

Reactions:
  5'-Methylthioadenosine => S-Methyl-5-thio-D-ribose 1-phosphate. 5'-Methylthioadenosine + Orthophosphate <=> Adenine + S-Methyl-5-thio-D-ribose 1-phosphate (R01402, EC 2.4.2.28). Catalysed by purine-nucleoside/S-methyl-5'-thioadenosine phosphorylase / adenosine deaminase: pgeF (GQF42_13380).
  S-Methyl-5-thio-D-ribose 1-phosphate <=> S-Methyl-5-thio-D-ribulose 1-phosphate (R04420, EC 5.3.1.23). Catalysed by methylthioribose-1-phosphate isomerase: mtnA (GQF42_18695).
  L-Cystathionine => L-Homocysteine. L-Cystathionine + H2O <=> L-Homocysteine + Ammonia + Pyruvate (R01286, EC 4.4.1.13). Catalysed by cysteine-S-conjugate beta-lyase: GQF42_39620.
  L-Homocysteine => L-Methionine. 5-Methyltetrahydrofolate + L-Homocysteine <=> Tetrahydrofolate + L-Methionine (R00946, EC 2.1.1.13). Catalysed by 5-methyltetrahydrofolate--homocysteine methyltransferase: metH (GQF42_10955).
  O-Acetyl-L-serine + Hydrogen sulfide => L-Cysteine. O-Acetyl-L-serine + Hydrogen sulfide <=> L-Cysteine + Acetate (R00897, EC 2.5.1.47). Catalysed by cysteine synthase: GQF42_06850.
  5'-Methylthioadenosine => 5'-S-Methyl-5'-thioinosine. 5'-Methylthioadenosine + H2O <=> 5'-S-Methyl-5'-thioinosine + Ammonia (R09660, EC 3.5.4.31). Catalysed by 5-methylthioadenosine/S-adenosylhomocysteine deaminase: GQF42_10985.
  L-Homocysteine => L-Methionine. S-Methyl-L-methionine + L-Homocysteine <=> 2 L-Methionine (R11063, EC 2.1.1.10). Catalysed by homocysteine S-methyltransferase: mmuM (GQF42_33120).
  S-Inosyl-L-homocysteine => S-Adenosyl-L-homocysteine. S-Adenosyl-L-homocysteine + H2O <=> S-Inosyl-L-homocysteine + Ammonia (R00193, EC 3.5.4.28). Catalysed by 5-methylthioadenosine/S-adenosylhomocysteine deaminase: GQF42_10985.
  2-Oxobutanoate <=> (S)-2-Aminobutanoate. (S)-2-Aminobutanoate + 2-Oxoglutarate <=> 2-Oxobutanoate + L-Glutamate (R10991, EC 2.6.1.42). Catalysed by branched-chain amino acid aminotransferase: GQF42_10315, GQF42_30345, GQF42_41555.
  (S)-2-Aminobutanoate => gamma-L-Glutamyl-L-2-aminobutyrate. ATP + L-Glutamate + (S)-2-Aminobutanoate <=> ADP + Orthophosphate + gamma-L-Glutamyl-L-2-aminobutyrate (R10993, EC 6.3.2.2). Catalysed by glutamate---cysteine ligase: egtA (GQF42_38870).
  L-Cysteine <=> Pyruvate. L-Cysteine + H2O <=> Hydrogen sulfide + Pyruvate + Ammonia (R00782, EC 4.4.1.13). Catalysed by cysteine-S-conjugate beta-lyase: GQF42_39620.
  3-Sulfino-L-alanine => 3-Sulfinylpyruvate. 3-Sulfino-L-alanine + 2-Oxoglutarate <=> 3-Sulfinylpyruvate + L-Glutamate (R02619, EC 2.6.1.1). Catalysed by aspartate aminotransferase: GQF42_25940.
  Mercaptopyruvate => 3-Mercaptolactate. 3-Mercaptolactate + NAD+ <=> Mercaptopyruvate + NADH + H+ (R03104, EC 1.1.1.27). Catalysed by L-lactate dehydrogenase: GQF42_44580.
  Mercaptopyruvate => Pyruvate. Mercaptopyruvate + Thioredoxin <=> Hydrogen sulfide + Pyruvate + Thioredoxin disulfide (R03105, EC 2.8.1.2). Catalysed by thiosulfate/3-mercaptopyruvate sulfurtransferase: GQF42_21515.
  L-Cysteine <=> Mercaptopyruvate. L-Cysteine + 2-Oxoglutarate <=> Mercaptopyruvate + Glutamate (R00896, EC 2.6.1.1). Catalysed by aspartate aminotransferase: GQF42_25940.
  L-Cysteate <=> 3-Sulfopyruvate. L-Cysteate + 2-Oxoglutarate <=> 3-Sulfopyruvate + L-Glutamate (R02433, EC 2.6.1.1). Catalysed by aspartate aminotransferase: GQF42_25940.
  L-Cystine => Thiocysteine. L-Cystine + H2O <=> Pyruvate + Ammonia + Thiocysteine (R02408, EC 4.4.1.13). Catalysed by cysteine-S-conjugate beta-lyase: GQF42_39620.
  O-Phospho-L-serine <=> 3-Phosphonooxypyruvate. O-Phospho-L-serine + 2-Oxoglutarate <=> 3-Phosphonooxypyruvate + L-Glutamate (R04173, EC 2.6.1.52). Catalysed by phosphoserine aminotransferase: serC (GQF42_20680).
  O-Phospho-L-serine => L-Cysteine. O-Phospho-L-serine + Hydrogen sulfide <=> L-Cysteine + Orthophosphate (R07274, EC 2.5.1.47). Catalysed by cysteine synthase: GQF42_06850.

The pathway described above: Cysteine and methionine metabolism - Streptomyces broussonetiae
KEGG pathway sbro00270
Class: Metabolism > Amino acid metabolism
